Glutathione metabolism in Novacetimonas cocois

Class: Sulfur metabolism. Proteins placed by automatic annotation (unreviewed entries).

Member: gamma-glutamyltransferase (EC 2.3.2.2); glutathione gamma-glutamate hydrolase (EC 3.4.19.13). Genes: ggt (NJLHNGOC_00225, A0A365Z1R3)
  an N-terminal (5-L-glutamyl)-[peptide] + an alpha-amino acid = 5-L-glutamyl amino acid + an N-terminal L-alpha-aminoacyl-[peptide] [RHEA:23904]
  glutathione + H2O = L-cysteinylglycine + L-glutamate [RHEA:28807]
  an S-substituted glutathione + H2O = an S-substituted L-cysteinylglycine + L-glutamate [RHEA:59468]
